# RNA degradation - Aerococcus urinaeequi
KEGG pathway aui03018
Organism: Aerococcus urinaeequi (Prokaryotes > Bacteria > Bacilli > Aerococcus)
Projected from a reference pathway through KEGG orthologs, so not all of it need apply to this organism.
Class: Genetic Information Processing > Folding, sorting and degradation

## Genes
- eno (APT62_05400): enolase [K01689; EC 4.2.1.11]
- APT62_02810: polyribonucleotide nucleotidyltransferase [K00962; EC 2.7.7.8]
- APT62_05350: ribonuclease R [K12573; EC 3.1.13.1]
- APT62_08580: DEAD/DEAH box helicase [K05592; EC 5.6.2.7]
- APT62_06355: ATP-dependent helicase [K03654; EC 5.6.2.4]
- APT62_08635: transcription termination factor Rho [K03628]
- APT62_06515: ribonuclease Y [K18682; EC 3.1.-.-]
- APT62_02820: Zn-dependent hydrolase [K12574; EC 3.1.-.-]
- APT62_05870: ribonuclease J [K12574; EC 3.1.-.-]
- APT62_06430: ATP-dependent 6-phosphofructokinase [K00850; EC 2.7.1.11]
- dnaK (APT62_04645): molecular chaperone DnaK [K04043]
- groEL (APT62_01070): molecular chaperone GroEL [K04077; EC 5.6.1.7]
- APT62_05780: RNA degradosome polyphosphate kinase [K00937; EC 2.7.4.1]
